# Penicillin and cephalosporin biosynthesis - Streptomyces mobaraensis
KEGG pathway smob00311
Organism: Streptomyces mobaraensis (Prokaryotes > Bacteria > Actinomycetota > Streptomyces)
The steps and any description are KEGG's general ones. This genome's genes are matched to them by orthology.
Only part of this genome's gene assignments is listed here.
Class: Metabolism > Biosynthesis of other secondary metabolites

## Reactions
* Cephalosporin C => (7R)-7-(5-Carboxy-5-oxopentanoyl)aminocephalosporinate. Cephalosporin C + H2O + Oxygen <=> (7R)-7-(5-Carboxy-5-oxopentanoyl)aminocephalosporinate + Ammonia + Hydrogen peroxide (R07400, EC 1.4.3.3). Catalysed by D-amino-acid oxidase: J7W19_27125.
* Penicillin => 6-Aminopenicillanate. Penicillin + H2O <=> Carboxylate + 6-Aminopenicillanate (R02170, EC 3.5.1.11). Catalysed by penicillin G amidase: J7W19_13125.
* Penicillin => Penicilloic acid. Penicillin + H2O <=> Penicilloic acid (R06363, EC 3.5.2.6). Catalysed by beta-lactamase class A: bla (J7W19_30440).
